A KEGG organism pathway
Organism: Edaphobacter paludis (Prokaryotes > Bacteria > Acidobacteriota > Edaphobacter)
Derived from the reference map by orthology, which does not show that the pathway is active here.
Only part of this genome's gene assignments is listed here.

Genes
* P4G45_11900: hydroxymethylglutaryl-CoA lyase [K01640; EC 4.1.3.4]
* P4G45_12435: long-chain fatty acid--CoA ligase [K01897; EC 6.2.1.3]

Name of this pathway: Peroxisome - Edaphobacter paludis
KEGG pathway epl04146
Class: Cellular Processes > Transport and catabolism

Peroxisomes are essential organelles that play a key role in redox signalling and lipid homeostasis. They contribute to many crucial metabolic processes such as fatty acid oxidation, biosynthesis of ether lipids and free radical detoxification. The biogenesis of peroxisomes starts with the early peroxins PEX3, PEX16 and PEX19 and proceeds via several steps. The import of membrane proteins into peroxisomes needs PEX19 for recognition, targeting and insertion via docking at PEX3. Matrix proteins in the cytosol are recognized by peroxisomal targeting signals (PTS) and transported to the docking complex at the peroxisomal membrane. Peroxisomes' deficiencies lead to severe and often fatal inherited peroxisomal disorders (PD). PDs are usually classified in two groups. The first group is disorders of peroxisome biogenesis which include Zellweger syndrome, and the second group is single peroxisomal enzyme deficiencies.
